A KEGG organism pathway
Organism: Thermobaculum terrenum (Prokaryotes > Bacteria > Chloroflexota > Thermobaculum)
Derived from the reference map by orthology, which does not show that the pathway is active here.

## Reactions
* Pyridoxine phosphate => Pyridoxal phosphate. Pyridoxine phosphate + Oxygen <=> Hydrogen peroxide + Pyridoxal phosphate (R00278, EC 1.4.3.5). Catalysed by pyridoxamine 5'-phosphate oxidase: Tter_0835.
* D-Ribose 5-phosphate + D-Glyceraldehyde 3-phosphate + L-Glutamine => Pyridoxal phosphate. D-Ribose 5-phosphate + D-Glyceraldehyde 3-phosphate + L-Glutamine <=> Pyridoxal phosphate + L-Glutamate + 3 H2O + Orthophosphate (R10089, EC 4.3.3.6). Catalysed by pyridoxal 5'-phosphate synthase pdxS subunit: Tter_0036; pyridoxal 5'-phosphate synthase pdxT subunit: Tter_0035.
* O-Phospho-4-hydroxy-L-threonine => 4-Hydroxy-L-threonine. O-Phospho-4-hydroxy-L-threonine + H2O <=> 4-Hydroxy-L-threonine + Orthophosphate (R05086, EC 4.2.3.1). Catalysed by threonine synthase: Tter_0119.
* Pyridoxine <=> Pyridoxal. Pyridoxine + Oxygen <=> Pyridoxal + Hydrogen peroxide (R01711, EC 1.4.3.5). Catalysed by pyridoxamine 5'-phosphate oxidase: Tter_0835.
* Pyridoxamine phosphate => Pyridoxal phosphate. Pyridoxamine phosphate + H2O + Oxygen <=> Pyridoxal phosphate + Ammonia + Hydrogen peroxide (R00277, EC 1.4.3.5). Catalysed by pyridoxamine 5'-phosphate oxidase: Tter_0835.
* Pyridoxamine <=> Pyridoxal. Pyridoxamine + H2O + Oxygen <=> Pyridoxal + Ammonia + Hydrogen peroxide (R01710, EC 1.4.3.5). Catalysed by pyridoxamine 5'-phosphate oxidase: Tter_0835.

The pathway described above: Vitamin B6 metabolism - Thermobaculum terrenum
KEGG pathway ttr00750
Class: Metabolism > Metabolism of cofactors and vitamins

## Modules complete in this genome
* Pyridoxal phosphate biosynthesis, R5P + glyceraldehyde-3P + glutamine => pyridoxal-P (M00916)
